Pyridoxal 5'-phosphate salvage pathway

Organism: Secale cereale
Source: Plant Reactome R-SCR-1119534; GO: pyridoxal 5'-phosphate salvage (GO:0009443)

Inferred computationally, by protein orthology, from the curated rice pathway; names of forms and residue numbers follow that pathway's proteins.

Parent pathway: Cofactor biosyntheses

Steps, following the curated links (steps without a link are placed after those that make their inputs):

Step 1. ATP+pyridoxamine->ADP+pyridoxamine 5'-phosphate
Equation: ATP + PXA → PXAP + ADP
Location: cytosol
Catalysed by: SECCE5Rv1G0305030, pyridoxal kinase activity (EC 2.7.1.35)
Where:
  PXA = pyridoxamine
  PXAP = pyridoxamine 5'-phosphate
Followed by: step 2

Step 2. Pyridoxamine-phosphate oxidase
Equation: PXAP + H2O + O2 → H2O2 + NH3 + PXLP
Location: cytosol
Catalysed by: pyridoxal 5'-phosphate synthase, pyridoxamine phosphate oxidase activity (EC 1.4.3.5)
Where:
  PXLP = pyridoxal 5'-phosphate(2-)
  pyridoxal 5'-phosphate synthase = any of Homologues of pyridoxamine 5'-phosphate oxidase family protein (LOC_OS03G02450.1), SECCE6Rv1G0399710
  Homologues of pyridoxamine 5'-phosphate oxidase family protein (LOC_OS03G02450.1) = any of SECCE5Rv1G0372080, SECCE5Rv1G0371950

Step 3. pyridoxal 5'-phosphate synthase
Equation: PDXP + O2 → H2O2 + PXLP
Location: cytosol
Catalysed by: pyridoxal 5'-phosphate synthase, pyridoxamine phosphate oxidase activity (EC 1.4.3.5)
Where:
  PDXP = pyridoxine 5'-phosphate

Step 4. Pyridoxal kinase
Equation: ATP + PXL → ADP + PXLP
Location: cytosol
Catalysed by: SECCE5Rv1G0305030, pyridoxal kinase activity (EC 2.7.1.35)
Where:
  PXL = pyridoxal

Members (4): SECCE5Rv1G0305030, SECCE5Rv1G0371950, SECCE5Rv1G0372080, SECCE6Rv1G0399710